Organism: Ziziphus jujuba
Source: PlantRegMap
Method: promoter scan with the factor's binding motif, no further support

Genes with the motif in their promoter (954):
LOC107403252, LOC107403254, LOC107403267, LOC107403272, LOC107403310, LOC107403327, LOC107403411, LOC107403436, LOC107403463, LOC107403481, LOC107403560, LOC107403572, LOC107403574, LOC107403602, LOC107403633, LOC107403657, LOC107403705, LOC107403809, LOC107403886, LOC107404157, LOC107404218, LOC107404250, LOC107404343, LOC107404344, LOC107404406,
LOC107404447, LOC107404462, LOC107404504, LOC107404512, LOC107404612, LOC107404632, LOC107404659, LOC107404690, LOC107404801, LOC107404835, LOC107405018, LOC107405109, LOC107405139, LOC107405145, LOC107405169, LOC107405173, LOC107405183, LOC107405232, LOC107405252, LOC107405263, LOC107405269, LOC107405311, LOC107405329, LOC107405341, LOC107405363,
LOC107405400, LOC107405403, LOC107405422, LOC107405458, LOC107405540, LOC107405542, LOC107405553, LOC107405567, LOC107405579, LOC107405617, LOC107405622, LOC107405685, LOC107405689, LOC107405750, LOC107405833, LOC107405892, LOC107405893, LOC107405935, LOC107406003, LOC107406004, LOC107406041, LOC107406276, LOC107406307, LOC107406356, LOC107406392,
LOC107406416, LOC107406452, LOC107406483, LOC107406499, LOC107406540, LOC107406554, LOC107406702, LOC107406746, LOC107406806, LOC107406810, LOC107406814, LOC107406835, LOC107406838, LOC107406840, LOC107406844, LOC107406845, LOC107406849, LOC107406866, LOC107407082, LOC107407101, LOC107407107, LOC107407184, LOC107407211, LOC107407244, LOC107407270,
LOC107407414, LOC107407490, LOC107407547, LOC107407620, LOC107407684, LOC107407748, LOC107407764, LOC107407768, LOC107407815, LOC107407894, LOC107407908, LOC107407919, LOC107407983, LOC107407993, LOC107407995, LOC107408019, LOC107408080, LOC107408104, LOC107408180, LOC107408251, LOC107408264, LOC107408304, LOC107408332, LOC107408385, LOC107408557,
LOC107408595, LOC107408603, LOC107408632, LOC107408650, LOC107408702, LOC107408745, LOC107408762, LOC107408825, LOC107408826, LOC107408888, LOC107408986, LOC107408994, LOC107409055, LOC107409080, LOC107409082, LOC107409102, LOC107409228, LOC107409340, LOC107409428, LOC107409455, LOC107409460, LOC107409486, LOC107409491, LOC107409543, LOC107409585,
LOC107409640, LOC107409827, LOC107409922, LOC107409941, LOC107409964, LOC107410010, LOC107410037, LOC107410124, LOC107410189, LOC107410205, LOC107410252, LOC107410309, LOC107410316, LOC107410325, LOC107410328, LOC107410333, LOC107410361, LOC107410397, LOC107410475, LOC107410512, LOC107410539, LOC107410540, LOC107410542, LOC107410577, LOC107410610,
LOC107410629, LOC107410662, LOC107410715, LOC107410716, LOC107410824, LOC107410827, LOC107410869, LOC107410941, LOC107410958, LOC107410990, LOC107411020, LOC107411043, LOC107411056, LOC107411065, LOC107411076, LOC107411079, LOC107411135, LOC107411225, LOC107411232, LOC107411233, LOC107411245, LOC107411264, LOC107411295, LOC107411321, LOC107411342,
LOC107411361, LOC107411363, LOC107411364, LOC107411425, LOC107411435, LOC107411448, LOC107411487, LOC107411509, LOC107411527, LOC107411533, LOC107411536, LOC107411607, LOC107411629, LOC107411635, LOC107411765, LOC107411779, LOC107411900, LOC107411913, LOC107411934, LOC107411988, LOC107412000, LOC107412025, LOC107412031, LOC107412057, LOC107412075,
LOC107412088, LOC107412206, LOC107412254, LOC107412341, LOC107412360, LOC107412445, LOC107412450, LOC107412493, LOC107412496, LOC107412595, LOC107412609, LOC107412615, LOC107412618, LOC107412619, LOC107412693, LOC107412777, LOC107412782, LOC107412799, LOC107412805, LOC107412809, LOC107412817, LOC107412916, LOC107413032, LOC107413072, LOC107413121,
LOC107413123, LOC107413125, LOC107413135, LOC107413210, LOC107413302, LOC107413335, LOC107413379, LOC107413426, LOC107413494, LOC107413534, LOC107413575, LOC107413590, LOC107413622, LOC107413623, LOC107413629, LOC107413682, LOC107413715, LOC107413728, LOC107413739, LOC107413759, LOC107413834, LOC107413835, LOC107413942, LOC107413980, LOC107414034,
LOC107414049, LOC107414065, LOC107414079, LOC107414108, LOC107414161, LOC107414174, LOC107414227, LOC107414248, LOC107414272, LOC107414278, LOC107414299, LOC107414308, LOC107414379, LOC107414403, LOC107414429, LOC107414448, LOC107414454, LOC107414579, LOC107414584, LOC107414587, LOC107414592, LOC107414616, LOC107414740, LOC107414765, LOC107414775,
LOC107414777, LOC107414782, LOC107414800, LOC107414848, LOC107414852, LOC107414886, LOC107414997, LOC107415010, LOC107415031, LOC107415048, LOC107415058, LOC107415062, LOC107415067, LOC107415090, LOC107415107, LOC107415116, LOC107415176, LOC107415183, LOC107415186, LOC107415188, LOC107415190, LOC107415215, LOC107415267, LOC107415271, LOC107415278,
LOC107415315, LOC107415323, LOC107415379, LOC107415391, LOC107415438, LOC107415439, LOC107415446, LOC107415534, LOC107415687, LOC107415706, LOC107415793, LOC107415798, LOC107415817, LOC107415818, LOC107415916, LOC107415926, LOC107415927, LOC107415986, LOC107415994, LOC107416098, LOC107416176, LOC107416186, LOC107416232, LOC107416263, LOC107416264,
LOC107416293, LOC107416388, LOC107416413, LOC107416416, LOC107416456, LOC107416527, LOC107416559, LOC107416668, LOC107416678, LOC107416735, LOC107416792, LOC107416878, LOC107416909, LOC107416919, LOC107416921, LOC107416966, LOC107416973, LOC107417022, LOC107417062, LOC107417093, LOC107417186, LOC107417247, LOC107417270, LOC107417271, LOC107417301,
LOC107417327, LOC107417337, LOC107417357, LOC107417437, LOC107417463, LOC107417548, LOC107417578, LOC107417585, LOC107417586, LOC107417593, LOC107417637, LOC107417658, LOC107417670, LOC107417673, LOC107417696, LOC107417705, LOC107417711, LOC107417782, LOC107417790, LOC107417807, LOC107417845, LOC107417876, LOC107417882, LOC107417905, LOC107417909,
LOC107417910, LOC107417977, LOC107417998, LOC107418019, LOC107418033, LOC107418051, LOC107418084, LOC107418096, LOC107418122, LOC107418213, LOC107418274, LOC107418277, LOC107418278, LOC107418304, LOC107418314, LOC107418321, LOC107418372, LOC107418438, LOC107418446, LOC107418447, LOC107418503, LOC107418512, LOC107418533, LOC107418574, LOC107418670,
LOC107418711, LOC107418782, LOC107418835, LOC107418854, LOC107418861, LOC107418935, LOC107418980, LOC107419016, LOC107419054, LOC107419062, LOC107419236, LOC107419307, LOC107419308, LOC107419327, LOC107419478, LOC107419487, LOC107419501, LOC107419545, LOC107419614, LOC107419645, LOC107419730, LOC107419779, LOC107419817, LOC107419821, LOC107419847,
LOC107419892, LOC107419913, LOC107419917, LOC107419929, LOC107419930, LOC107419932, LOC107419960, LOC107419967, LOC107419983, LOC107419994, LOC107420009, LOC107420032, LOC107420042, LOC107420044, LOC107420056, LOC107420094, LOC107420111, LOC107420114, LOC107420130, LOC107420131, LOC107420172, LOC107420222, LOC107420350, LOC107420358, LOC107420409,
LOC107420470, LOC107420491, LOC107420513, LOC107420546, LOC107420570, LOC107420577, LOC107420588, LOC107420627, LOC107420653, LOC107420731, LOC107420765, LOC107420781, LOC107420844, LOC107420893, LOC107420926, LOC107420928, LOC107420990, LOC107421006, LOC107421013, LOC107421028, LOC107421043, LOC107421050, LOC107421053, LOC107421054, LOC107421068,
LOC107421103, LOC107421115, LOC107421123, LOC107421138, LOC107421159, LOC107421205, LOC107421222, LOC107421247, LOC107421318, LOC107421414, LOC107421416, LOC107421458, LOC107421506, LOC107421573, LOC107421611, LOC107421663, LOC107421741, LOC107421834, LOC107421842, LOC107421916, LOC107421919, LOC107421934, LOC107421964, LOC107421967, LOC107421996,
LOC107422002, LOC107422003, LOC107422036, LOC107422093, LOC107422100, LOC107422108, LOC107422141, LOC107422163, LOC107422201, LOC107422212, LOC107422214, LOC107422351, LOC107422372, LOC107422406, LOC107422416, LOC107422449, LOC107422454, LOC107422481, LOC107422502, LOC107422513, LOC107422564, LOC107422565, LOC107422571, LOC107422614, LOC107422634,
LOC107422682, LOC107422699, LOC107422727, LOC107422786, LOC107422795, LOC107422802, LOC107422932, LOC107423024, LOC107423039, LOC107423051, LOC107423088, LOC107423089, LOC107423149, LOC107423185, LOC107423232, LOC107423264, LOC107423301, LOC107423425, LOC107423441, LOC107423467, LOC107423503, LOC107423573, LOC107423582, LOC107423712, LOC107423722,
LOC107423793, LOC107423800, LOC107423835, LOC107423837, LOC107423850, LOC107423887, LOC107423924, LOC107423968, LOC107423978, LOC107423986, LOC107424015, LOC107424043, LOC107424078, LOC107424084, LOC107424094, LOC107424118, LOC107424176, LOC107424206, LOC107424241, LOC107424261, LOC107424353, LOC107424363, LOC107424408, LOC107424452, LOC107424474,
LOC107424538, LOC107424544, LOC107424545, LOC107424567, LOC107424604, LOC107424624, LOC107424686, LOC107424740, LOC107424810, LOC107424853, LOC107424870, LOC107424872, LOC107424889, LOC107424983, LOC107424997, LOC107425011, LOC107425049, LOC107425149, LOC107425269, LOC107425291, LOC107425312, LOC107425314, LOC107425404, LOC107425428, LOC107425453,
LOC107425486, LOC107425501, LOC107425506, LOC107425672, LOC107425781, LOC107425838, LOC107425847, LOC107425850, LOC107425851, LOC107425852, LOC107425934, LOC107425935, LOC107425969, LOC107425987, LOC107425994, LOC107425996, LOC107426056, LOC107426143, LOC107426159, LOC107426216, LOC107426233, LOC107426298, LOC107426318, LOC107426350, LOC107426352,
LOC107426382, LOC107426386, LOC107426460, LOC107426468, LOC107426536, LOC107426559, LOC107426563, LOC107426598, LOC107426602, LOC107426608, LOC107426644, LOC107426664, LOC107426677, LOC107426727, LOC107426737, LOC107426742, LOC107426775, LOC107426784, LOC107426814, LOC107426912, LOC107426917, LOC107426934, LOC107426988, LOC107427051, LOC107427054,
LOC107427066, LOC107427152, LOC107427211, LOC107427222, LOC107427308, LOC107427348, LOC107427355, LOC107427363, LOC107427462, LOC107427487, LOC107427558, LOC107427583, LOC107427611, LOC107427727, LOC107427786, LOC107427797, LOC107427880, LOC107427923, LOC107427963, LOC107428010, LOC107428015, LOC107428042, LOC107428139, LOC107428215, LOC107428277,
LOC107428320, LOC107428331, LOC107428389, LOC107428391, LOC107428398, LOC107428468, LOC107428484, LOC107428501, LOC107428505, LOC107428554, LOC107428564, LOC107428567, LOC107428588, LOC107428589, LOC107428598, LOC107428617, LOC107428626, LOC107428664, LOC107428666, LOC107428705, LOC107428720, LOC107428725, LOC107428760, LOC107428777, LOC107428848,
LOC107428882, LOC107428907, LOC107428964, LOC107428977, LOC107428998, LOC107429018, LOC107429067, LOC107429110, LOC107429111, LOC107429199, LOC107429231, LOC107429251, LOC107429262, LOC107429276, LOC107429292, LOC107429305, LOC107429308, LOC107429312, LOC107429319, LOC107429344, LOC107429357, LOC107429420, LOC107429435, LOC107429468, LOC107429572,
LOC107429573, LOC107429592, LOC107429605, LOC107429607, LOC107429772, LOC107429793, LOC107429822, LOC107429839, LOC107429853, LOC107429871, LOC107429899, LOC107429950, LOC107429957, LOC107429985, LOC107429992, LOC107430037, LOC107430074, LOC107430076, LOC107430092, LOC107430159, LOC107430180, LOC107430205, LOC107430208, LOC107430279, LOC107430324,
LOC107430334, LOC107430335, LOC107430412, LOC107430433, LOC107430482, LOC107430497, LOC107430503, LOC107430567, LOC107430592, LOC107430602, LOC107430605, LOC107430625, LOC107430713, LOC107430746, LOC107430840, LOC107430863, LOC107430954, LOC107430960, LOC107430963, LOC107430981, LOC107431004, LOC107431067, LOC107431069, LOC107431090, LOC107431106,
LOC107431236, LOC107431250, LOC107431284, LOC107431314, LOC107431317, LOC107431361, LOC107431396, LOC107431425, LOC107431486, LOC107431588, LOC107431695, LOC107431697, LOC107431710, LOC107431732, LOC107431738, LOC107431783, LOC107431799, LOC107431807, LOC107431817, LOC107431830, LOC107431875, LOC107431900, LOC107431964, LOC107432087, LOC107432101,
LOC107432113, LOC107432176, LOC107432206, LOC107432219, LOC107432220, LOC107432221, LOC107432227, LOC107432283, LOC107432342, LOC107432354, LOC107432438, LOC107432445, LOC107432448, LOC107432457, LOC107432555, LOC107432557, LOC107432613, LOC107432641, LOC107432642, LOC107432674, LOC107432753, LOC107432755, LOC107432781, LOC107432782, LOC107432862,
LOC107432864, LOC107432917, LOC107432922, LOC107432933, LOC107432934, LOC107433005, LOC107433035, LOC107433049, LOC107433062, LOC107433111, LOC107433148, LOC107433153, LOC107433159, LOC107433162, LOC107433165, LOC107433166, LOC107433205, LOC107433252, LOC107433302, LOC107433314, LOC107433318, LOC107433352, LOC107433363, LOC107433366, LOC107433455,
LOC107433507, LOC107433518, LOC107433614, LOC107433710, LOC107433712, LOC107433717, LOC107433719, LOC107433739, LOC107433818, LOC107433868, LOC107433887, LOC107433945, LOC107433947, LOC107433981, LOC107433983, LOC107434004, LOC107434009, LOC107434029, LOC107434156, LOC107434172, LOC107434186, LOC107434242, LOC107434316, LOC107434358, LOC107434359,
LOC107434371, LOC107434396, LOC107434440, LOC107434528, LOC107434574, LOC107434636, LOC107434645, LOC107434646, LOC107434647, LOC107434659, LOC107434664, LOC107434669, LOC107434688, LOC107434693, LOC107434705, LOC107434842, LOC107434964, LOC107434990, LOC107435110, LOC107435145, LOC107435194, LOC107435224, LOC107435243, LOC107435304, LOC107435316,
LOC107435336, LOC107435349, LOC107435385, LOC107435387, LOC107435430, LOC107435452, LOC107435453, LOC107435482, LOC107435498, LOC107435503, LOC107435522, LOC107435525, LOC107435552, LOC107435558, LOC107435570, LOC107435592, LOC107435609, LOC107435713, LOC107435869, LOC107435873, LOC107435880, LOC107435906, LOC107435916, LOC107435940, LOC107435981,
LOC107435991, TRNAF-GAA, TRNAI-UAU, TRNAQ-UUG

Regulon: LOC107424683 targets
